Pathway: RNA polymerase - Hymenobacter jejuensis
KEGG pathway hyj03020
Organism: Hymenobacter jejuensis (Prokaryotes > Bacteria > Bacteroidota > Hymenobacter)
Projected from a reference pathway through KEGG orthologs, so not all of it need apply to this organism.
Class: Genetic Information Processing > Transcription

[Genes]
* rpoB (FHG12_11680): DNA-directed RNA polymerase subunit beta [K03043; EC 2.7.7.6]
* rpoC (FHG12_11685): DNA-directed RNA polymerase subunit beta' [K03046; EC 2.7.7.6]
* FHG12_11860: DNA-directed RNA polymerase subunit alpha [K03040; EC 2.7.7.6]
